Membrane bioenergetics in Lactobacillus nagelii DSM 13675
Subsystem of EMBL GEMs Lactobacillus nagelii DSM 13675, a genome-scale metabolic model of Lactobacillus nagelii DSM 13675. It holds 3 reactions and 4 genes.
The model file names no subsystems; reactions are grouped by the subsystem or pathway that their identifiers have in BiGG, VMH, KEGG or MetaCyc, so a group may be only a fragment of its pathway.

1. FMN reductase  NADPH dependent (FMNRy)
   FMN + H+ + Nicotinamide adenine dinucleotide phosphate - reduced => Nicotinamide adenine dinucleotide phosphate + Flavin mononucleotide reduced  (cytosol)
   Genes: G6O73_RS02670 [WP_057885777_1]

2. Menaquinol oxidase  71 protons (CYTB_B2)
   2 H+ [cytosol] + 0.5 O2 [cytosol] + Menaquinol 7 [cytosol] => H2O [cytosol] + 2 H+ [extracellular space] + Menaquinone 7 [cytosol]
   Genes: G6O73_RS10220 [WP_057884929_1] and cydB [WP_057884930_1]

3. NADH dehydrogenase  Menaquinone 7  no proton (NADH4)
   H+ + Nicotinamide adenine dinucleotide - reduced + Menaquinone 7 => Nicotinamide adenine dinucleotide + Menaquinol 7  (cytosol)
   Genes: G6O73_RS10250 [WP_057884935_1]

Genes: G6O73_RS10220, cydB, G6O73_RS02670, G6O73_RS10250